# Arginine biosynthesis - Polymorphospora rubra
KEGG pathway pry00220
Organism: Polymorphospora rubra (Prokaryotes > Bacteria > Actinomycetota > Polymorphospora)
Genes are placed on KEGG's reference pathway by orthology. The organism may not use every step.
Class: Metabolism > Amino acid metabolism

[Ornithine-ammonia cycle (module M00978, complete in this genome)]
Step 1: Ammonia => L-Glutamine. ATP + L-Glutamate + Ammonia <=> ADP + Orthophosphate + L-Glutamine (R00253, EC 6.3.1.2). Catalysed by glutamine synthetase: glnA (Prubr_05330), Prubr_05500, Prubr_28280, glnA3-2 (Prubr_51470).
Step 2: L-Glutamine => Carbamoyl phosphate. 2 ATP + L-Glutamine + HCO3- + H2O <=> 2 ADP + Orthophosphate + L-Glutamate + Carbamoyl phosphate (R00575, EC 6.3.5.5). Catalysed by carbamoyl-phosphate synthase large subunit: carB (Prubr_49000); carbamoyl-phosphate synthase small subunit: carA (Prubr_48990).
Step 3: Carbamoyl phosphate => L-Citrulline. Carbamoyl phosphate + L-Ornithine <=> Orthophosphate + L-Citrulline (R01398, EC 2.1.3.3). Catalysed by ornithine carbamoyltransferase: argF_1 (Prubr_49540), argF_2 (Prubr_62170), Prubr_63300.
Step 4: L-Citrulline => N-(L-Arginino)succinate. ATP + L-Citrulline + L-Aspartate <=> AMP + Diphosphate + N-(L-Arginino)succinate (R01954, EC 6.3.4.5). Catalysed by argininosuccinate synthase: argG_1 (Prubr_44690), argG_2 (Prubr_49560), argG_3 (Prubr_58370), argG_4 (Prubr_61570).
Step 5: N-(L-Arginino)succinate => L-Arginine. N-(L-Arginino)succinate <=> Fumarate + L-Arginine (R01086, EC 4.3.2.1). Catalysed by argininosuccinate lyase: argH_1 (Prubr_49570), argH_2 (Prubr_57410), argH_3 (Prubr_63220), Prubr_69830.
Step 6: L-Arginine => CO2 + Ammonia. L-Arginine + 2 H2O <=> L-Ornithine + CO2 + 2 Ammonia (R13308, EC 3.5.3.27). Catalysed by arginine dihydrolase: Prubr_25740, Prubr_36120, Prubr_57420.

[Ornithine biosynthesis, glutamate => ornithine (module M00028, complete in this genome)]
Step 1: L-Glutamate => N-Acetyl-L-glutamate. Acetyl-CoA + L-Glutamate <=> CoA + N-Acetyl-L-glutamate (R00259, EC 2.3.1.1). Catalysed by amino-acid N-acetyltransferase: Prubr_14370; glutamate N-acetyltransferase / amino-acid N-acetyltransferase: argJ (Prubr_49510); N-acetylglutamate synthase: Prubr_34780.
Step 2: N-Acetyl-L-glutamate => N-Acetyl-L-glutamate 5-phosphate. ATP + N-Acetyl-L-glutamate <=> ADP + N-Acetyl-L-glutamate 5-phosphate (R02649, EC 2.7.2.8). Catalysed by acetylglutamate kinase: argB (Prubr_49520).
Step 3: N-Acetyl-L-glutamate 5-phosphate => N-Acetyl-L-glutamate 5-semialdehyde. N-Acetyl-L-glutamate 5-semialdehyde + Orthophosphate + NADP+ <=> N-Acetyl-L-glutamate 5-phosphate + NADPH + H+ (R03443, EC 1.2.1.38). Catalysed by N-acetyl-gamma-glutamyl-phosphate reductase: argC (Prubr_49500).
Step 4: N-Acetyl-L-glutamate 5-semialdehyde => N-Acetylornithine. N-Acetylornithine + 2-Oxoglutarate <=> N-Acetyl-L-glutamate 5-semialdehyde + L-Glutamate (R02283, EC 2.6.1.11). Catalysed by acetylornithine/N-succinyldiaminopimelate aminotransferase: argD (Prubr_49530).
Step 5: N-Acetylornithine <=> L-Ornithine. N-Acetylornithine + L-Glutamate <=> L-Ornithine + N-Acetyl-L-glutamate (R02282, EC 2.3.1.35). Catalysed by glutamate N-acetyltransferase / amino-acid N-acetyltransferase: argJ.

[Further reactions]
- L-Arginine => L-Ornithine + Urea. L-Arginine + H2O <=> L-Ornithine + Urea (R00551, EC 3.5.3.1). Catalysed by arginase: Prubr_38320, argI2 (Prubr_69380).
- L-Glutamate <=> Ammonia. L-Glutamate + NAD+ + H2O <=> 2-Oxoglutarate + Ammonia + NADH + H+ (R00243, EC 1.4.1.2). Catalysed by glutamate dehydrogenase: Prubr_38360.
- L-Glutamate <=> Ammonia. L-Glutamate + NADP+ + H2O <=> 2-Oxoglutarate + Ammonia + NADPH + H+ (R00248, EC 1.4.1.4). Catalysed by glutamate dehydrogenase (NADP+): Prubr_72330.
- L-Arginine <=> L-Citrulline. L-Arginine + H2O <=> L-Citrulline + Ammonia (R00552, EC 3.5.3.6). Catalysed by arginine deiminase: arcA (Prubr_25910).
- L-Arginine <=> L-Citrulline. 2 L-Arginine + 3 Reduced flavodoxin + 4 Oxygen <=> 2 L-Citrulline + 2 Nitric oxide + 3 Oxidized flavodoxin + 4 H2O (R11711, EC 1.14.14.47). Catalysed by nitric-oxide synthase, bacterial: nos (Prubr_36930), Prubr_37480.
- L-Glutamine => Ammonia. L-Glutamine + H2O <=> L-Glutamate + Ammonia (R00256, EC 3.5.1.2, 6.3.5.5). Catalysed by carbamoyl-phosphate synthase large subunit: carB; carbamoyl-phosphate synthase small subunit: carA; phosphoribosylformylglycinamidine synthase subunit PurQ / glutaminase: purL_2 (Prubr_23380).

[Compounds on the reference map, across all species]
CO2; Ammonia; L-Glutamate; 2-Oxoglutarate; L-Aspartate; L-Arginine; L-Glutamine; L-Ornithine; Urea; Fumarate; Carbamoyl phosphate; HCO3-; L-Citrulline; N-Acetylornithine; N-Acetyl-L-glutamate; Urea-1-carboxylate; N-Acetyl-L-glutamate 5-semialdehyde; N-(L-Arginino)succinate; N-Acetyl-L-glutamate 5-phosphate; N-Acetyl-L-citrulline; LysW-L-glutamate; LysW-L-glutamyl 5-phosphate; LysW-L-glutamate 5-semialdehyde; LysW-L-ornithine

[Modules complete in this genome]
- Ornithine biosynthesis, glutamate => ornithine (M00028)
- Arginine biosynthesis, ornithine => arginine (M00844)
- Ornithine-ammonia cycle (M00978)

[Related pathways]
- Citrate cycle (TCA cycle); Pyrimidine metabolism; Alanine, aspartate and glutamate metabolism; Arginine and proline metabolism; D-Amino acid metabolism; Nitrogen metabolism
